L-serine biosynthesis in Adhaeribacter soli

Class: Amino-acid biosynthesis. Proteins placed by automatic annotation (unreviewed entries).

Sub-pathway: L-serine from 3-phospho-D-glycerate
Step 2 of 3: phosphoserine transaminase (EC 2.6.1.52). Genes: F0P94_04030 (A0A5N1J5F8)
  O-phospho-L-serine + 2-oxoglutarate = 3-phosphooxypyruvate + L-glutamate [RHEA:14329]
  4-(phosphooxy)-L-threonine + 2-oxoglutarate = (R)-3-hydroxy-2-oxo-4-phosphooxybutanoate + L-glutamate [RHEA:16573]
